# Purine metabolism - Chitinophaga sancti
KEGG pathway csac00230
Organism: Chitinophaga sancti (Prokaryotes > Bacteria > Bacteroidota > Chitinophaga)
Projected from a reference pathway through KEGG orthologs, so not all of it need apply to this organism.
Class: Metabolism > Nucleotide metabolism

De novo purine biosynthesis, PRPP + glutamine => IMP (module M00048, complete in this genome):
Step 1: 5-Phospho-alpha-D-ribose 1-diphosphate + L-Glutamine => 5-Phosphoribosylamine. 5-Phosphoribosylamine + Diphosphate + L-Glutamate <=> L-Glutamine + 5-Phospho-alpha-D-ribose 1-diphosphate + H2O (R01072, EC 2.4.2.14). Catalysed by amidophosphoribosyltransferase: SIO70_04645.
Step 2: 5-Phosphoribosylamine => 5'-Phosphoribosylglycinamide. ATP + 5-Phosphoribosylamine + Glycine <=> ADP + Orthophosphate + 5'-Phosphoribosylglycinamide (R04144, EC 6.3.4.13). Catalysed by phosphoribosylamine---glycine ligase: purD (SIO70_02600).
Step 3: 5'-Phosphoribosylglycinamide => 5'-Phosphoribosyl-N-formylglycinamide. 10-Formyltetrahydrofolate + 5'-Phosphoribosylglycinamide <=> Tetrahydrofolate + 5'-Phosphoribosyl-N-formylglycinamide (R04325, EC 2.1.2.2). Catalysed by phosphoribosylglycinamide formyltransferase 1: SIO70_04070.
Step 4: 5'-Phosphoribosyl-N-formylglycinamide => 2-(Formamido)-N1-(5'-phosphoribosyl)acetamidine. ATP + 5'-Phosphoribosyl-N-formylglycinamide + L-Glutamine + H2O <=> ADP + Orthophosphate + 2-(Formamido)-N1-(5'-phosphoribosyl)acetamidine + L-Glutamate (R04463, EC 6.3.5.3). Catalysed by phosphoribosylformylglycinamidine synthase: purL (SIO70_14380); phosphoribosylformylglycinamidine synthase subunit PurS: purS (SIO70_31490); phosphoribosylformylglycinamidine synthase subunit PurQ / glutaminase: purQ (SIO70_31990); phosphoribosylformylglycinamidine synthase subunit PurL: purL (SIO70_09480).
Step 5: 2-(Formamido)-N1-(5'-phosphoribosyl)acetamidine => Aminoimidazole ribotide. ATP + 2-(Formamido)-N1-(5'-phosphoribosyl)acetamidine <=> ADP + Orthophosphate + Aminoimidazole ribotide (R04208, EC 6.3.3.1). Catalysed by phosphoribosylformylglycinamidine cyclo-ligase: SIO70_29035.
Step 6: Aminoimidazole ribotide => 5-Carboxyamino-1-(5-phospho-D-ribosyl)imidazole. ATP + Aminoimidazole ribotide + HCO3- <=> ADP + Orthophosphate + 5-Carboxyamino-1-(5-phospho-D-ribosyl)imidazole (R07404, EC 6.3.4.18). Catalysed by 5-(carboxyamino)imidazole ribonucleotide synthase: SIO70_23310.
Step 7: 5-Carboxyamino-1-(5-phospho-D-ribosyl)imidazole <=> 1-(5-Phospho-D-ribosyl)-5-amino-4-imidazolecarboxylate (R07405, EC 5.4.99.18). Catalysed by 5-(carboxyamino)imidazole ribonucleotide mutase: purE (SIO70_23305).
Step 8: 1-(5-Phospho-D-ribosyl)-5-amino-4-imidazolecarboxylate <=> 1-(5'-Phosphoribosyl)-5-amino-4-(N-succinocarboxamide)-imidazole. ATP + 1-(5-Phospho-D-ribosyl)-5-amino-4-imidazolecarboxylate + L-Aspartate <=> ADP + Orthophosphate + 1-(5'-Phosphoribosyl)-5-amino-4-(N-succinocarboxamide)-imidazole (R04591, EC 6.3.2.6). Catalysed by phosphoribosylaminoimidazole-succinocarboxamide synthase: SIO70_16905.
Step 9: 1-(5'-Phosphoribosyl)-5-amino-4-(N-succinocarboxamide)-imidazole <=> 1-(5'-Phosphoribosyl)-5-amino-4-imidazolecarboxamide. 1-(5'-Phosphoribosyl)-5-amino-4-(N-succinocarboxamide)-imidazole <=> Fumarate + 1-(5'-Phosphoribosyl)-5-amino-4-imidazolecarboxamide (R04559, EC 4.3.2.2). Catalysed by adenylosuccinate lyase: purB (SIO70_20900).
Step 10: 1-(5'-Phosphoribosyl)-5-amino-4-imidazolecarboxamide => 1-(5'-Phosphoribosyl)-5-formamido-4-imidazolecarboxamide. 10-Formyltetrahydrofolate + 1-(5'-Phosphoribosyl)-5-amino-4-imidazolecarboxamide <=> Tetrahydrofolate + 1-(5'-Phosphoribosyl)-5-formamido-4-imidazolecarboxamide (R04560, EC 2.1.2.3). Catalysed by phosphoribosylaminoimidazolecarboxamide formyltransferase / IMP cyclohydrolase: purH (SIO70_05890).
Step 11: 1-(5'-Phosphoribosyl)-5-formamido-4-imidazolecarboxamide <=> IMP. IMP + H2O <=> 1-(5'-Phosphoribosyl)-5-formamido-4-imidazolecarboxamide (R01127, EC 3.5.4.10). Catalysed by phosphoribosylaminoimidazolecarboxamide formyltransferase / IMP cyclohydrolase: purH.

Adenine ribonucleotide degradation, AMP => Urate (module M00958, complete in this genome):
Step 1: AMP => IMP. Reaction R00181. No gene is listed for this step.
Step 2: IMP => Inosine. IMP + H2O <=> Inosine + Orthophosphate (R01126, EC 3.1.3.5). Catalysed by 5'/3'-nucleotidase: surE (SIO70_32150).
Step 3: From the substrate of step 1: AMP => Adenosine. AMP + H2O <=> Adenosine + Orthophosphate (R00183, EC 3.1.3.5). Catalysed by 5'/3'-nucleotidase: surE.
Step 4: Adenosine => Inosine. Adenosine + H2O <=> Inosine + Ammonia (R01560, EC 3.5.4.4). Catalysed by adenosine deaminase: SIO70_18850.
Step 5: Inosine <=> Hypoxanthine. Inosine + Orthophosphate <=> Hypoxanthine + alpha-D-Ribose 1-phosphate (R01863, EC 2.4.2.1). Catalysed by purine-nucleoside phosphorylase: SIO70_29440, SIO70_32990; purine/pyrimidine-nucleoside phosphorylase: SIO70_23360.
Step 6: Hypoxanthine => Xanthine. Hypoxanthine + NAD+ + H2O <=> Xanthine + NADH + H+ (R01768, EC 1.17.1.4). Catalysed by xanthine dehydrogenase small subunit: SIO70_29975; xanthine dehydrogenase large subunit: SIO70_29980.
Step 7: Xanthine => Urate. Xanthine + NAD+ + H2O <=> Urate + NADH + H+ (R02103, EC 1.17.1.4). Catalysed by xanthine dehydrogenase small subunit: SIO70_29975; xanthine dehydrogenase large subunit: SIO70_29980.

Guanine ribonucleotide biosynthesis, IMP => GDP,GTP (module M00050, complete in this genome):
Step 1: IMP => Xanthosine 5'-phosphate. IMP + NAD+ + H2O <=> Xanthosine 5'-phosphate + NADH + H+ (R01130, EC 1.1.1.205). Catalysed by IMP dehydrogenase: guaB (SIO70_31535).
Step 2: Xanthosine 5'-phosphate => GMP. ATP + Xanthosine 5'-phosphate + Ammonia <=> AMP + Diphosphate + GMP (R01230, EC 6.3.5.2). Catalysed by GMP synthase (glutamine-hydrolysing): SIO70_19380, guaA (SIO70_31135). Alternatively: ATP + Xanthosine 5'-phosphate + L-Glutamine + H2O <=> AMP + Diphosphate + GMP + L-Glutamate (R01231, EC 6.3.5.2). Catalysed by GMP synthase (glutamine-hydrolysing): SIO70_19380, guaA.
Step 3: GMP <=> GDP. ATP + GMP <=> ADP + GDP (R00332, EC 2.7.4.8). Catalysed by guanylate kinase: gmk (SIO70_06225).
Step 4: GDP <=> GTP. ATP + GDP <=> ADP + GTP (R00330, EC 2.7.4.6). Catalysed by nucleoside-diphosphate kinase: SIO70_17020.

Adenine ribonucleotide biosynthesis, IMP => ADP,ATP (module M00049, complete in this genome):
Step 1: IMP => N6-(1,2-Dicarboxyethyl)-AMP. GTP + IMP + L-Aspartate <=> GDP + Orthophosphate + N6-(1,2-Dicarboxyethyl)-AMP (R01135, EC 6.3.4.4). Catalysed by adenylosuccinate synthase: SIO70_32105.
Step 2: N6-(1,2-Dicarboxyethyl)-AMP => AMP. N6-(1,2-Dicarboxyethyl)-AMP <=> Fumarate + AMP (R01083, EC 4.3.2.2). Catalysed by adenylosuccinate lyase: purB.
Step 3: AMP <=> ADP. ATP + AMP <=> 2 ADP (R00127, EC 2.7.4.3). Catalysed by adenylate kinase: SIO70_05470.
Step 4: ADP <=> ATP. ATP + NDP <=> ADP + Nucleoside triphosphate (R00331, EC 2.7.4.6). Catalysed by nucleoside-diphosphate kinase: SIO70_17020.

Deoxyribonucleotide biosynthesis, ADP/GDP/CDP/UDP => dATP/dGTP/dCTP/dUTP (module M00053, complete in this genome):
Step 1: ADP => dADP. dADP + Thioredoxin disulfide + H2O <=> Thioredoxin + ADP (R02017, EC 1.17.4.1). Catalysed by ribonucleoside-diphosphate reductase alpha chain: SIO70_11225, SIO70_19200; ribonucleoside-diphosphate reductase beta chain: SIO70_11230, SIO70_19195.
Step 2: dADP <=> dATP. ATP + dADP <=> ADP + dATP (R01137, EC 2.7.4.6). Catalysed by nucleoside-diphosphate kinase: SIO70_17020.
Step 3: New starting compound: GDP => dGDP. dGDP + Thioredoxin disulfide + H2O <=> GDP + Thioredoxin (R02019, EC 1.17.4.1). Catalysed by ribonucleoside-diphosphate reductase alpha chain: SIO70_11225, SIO70_19200; ribonucleoside-diphosphate reductase beta chain: SIO70_11230, SIO70_19195.
Step 4: dGDP <=> dGTP. ATP + dGDP <=> ADP + dGTP (R01857, EC 2.7.4.6). Catalysed by nucleoside-diphosphate kinase: SIO70_17020.
Step 5: New starting compound: CDP => dCDP. dCDP + Thioredoxin disulfide + H2O <=> Thioredoxin + CDP (R02024, EC 1.17.4.1). Catalysed by ribonucleoside-diphosphate reductase alpha chain: SIO70_11225, SIO70_19200; ribonucleoside-diphosphate reductase beta chain: SIO70_11230, SIO70_19195.
Step 6: dCDP => dCTP. ATP + dCDP <=> ADP + dCTP (R02326, EC 2.7.4.6). Catalysed by nucleoside-diphosphate kinase: SIO70_17020.
Step 7: New starting compound: UDP => dUDP. dUDP + Thioredoxin disulfide + H2O <=> Thioredoxin + UDP (R02018, EC 1.17.4.1). Catalysed by ribonucleoside-diphosphate reductase alpha chain: SIO70_11225, SIO70_19200; ribonucleoside-diphosphate reductase beta chain: SIO70_11230, SIO70_19195.
Step 8: dUDP => dUTP. ATP + dUDP <=> ADP + dUTP (R02331, EC 2.7.4.6). Catalysed by nucleoside-diphosphate kinase: SIO70_17020.

Guanine ribonucleotide degradation, GMP => Urate (module M00959, complete in this genome):
Step 1: GMP => Guanosine. GMP + H2O <=> Guanosine + Orthophosphate (R01227, EC 3.1.3.5). Catalysed by 5'/3'-nucleotidase: surE.
Step 2: Guanosine <=> Guanine. Guanosine + Orthophosphate <=> Guanine + alpha-D-Ribose 1-phosphate (R02147, EC 2.4.2.1). Catalysed by purine-nucleoside phosphorylase: SIO70_29440, SIO70_32990; purine/pyrimidine-nucleoside phosphorylase: SIO70_23360.
Step 3: Guanine => Xanthine. Guanine + H2O <=> Xanthine + Ammonia (R01676, EC 3.5.4.3). Catalysed by guanine deaminase: SIO70_20730.
Step 4: Xanthine => Urate. Reaction R02103 (SIO70_29975, SIO70_29980), as in step 7 of module M00958.

Purine degradation, xanthine => urea (module M00546, partly present):
Step 1: Xanthine => Urate. Reaction R02103 (SIO70_29975, SIO70_29980), as in step 7 of module M00958.
Step 2: Urate => 5-Hydroxyisourate. Urate + Oxygen + H2O <=> 5-Hydroxyisourate + Hydrogen peroxide (R02106, EC 1.7.3.3). Catalysed by urate oxidase: pucL (SIO70_29990).
Step 3: 5-Hydroxyisourate => 5-Hydroxy-2-oxo-4-ureido-2,5-dihydro-1H-imidazole-5-carboxylate. 5-Hydroxyisourate + H2O <=> 5-Hydroxy-2-oxo-4-ureido-2,5-dihydro-1H-imidazole-5-carboxylate (R06601, EC 3.5.2.17). Catalysed by 5-hydroxyisourate hydrolase: uraH (SIO70_30015).
Step 4: 5-Hydroxy-2-oxo-4-ureido-2,5-dihydro-1H-imidazole-5-carboxylate => (S)-Allantoin. 5-Hydroxy-2-oxo-4-ureido-2,5-dihydro-1H-imidazole-5-carboxylate <=> (S)-Allantoin + CO2 (R06604, EC 4.1.1.97). Catalysed by 2-oxo-4-hydroxy-4-carboxy-5-ureidoimidazoline decarboxylase: uraD (SIO70_30010).
Step 5: (S)-Allantoin <=> Allantoate. (S)-Allantoin + H2O <=> Allantoate (R02425, EC 3.5.2.5). Catalysed by allantoinase: allB (SIO70_29995).
Step 6: Allantoate <=> Urea. Reaction R02422. No gene is listed for this step.

Further reactions:
D-Ribose 5-phosphate => 5-Phospho-alpha-D-ribose 1-diphosphate. ATP + D-Ribose 5-phosphate <=> AMP + 5-Phospho-alpha-D-ribose 1-diphosphate (R01049, EC 2.7.6.1). Catalysed by ribose-phosphate pyrophosphokinase: prs (SIO70_03325), SIO70_08945.
AMP => Adenine. AMP + H2O <=> Adenine + D-Ribose 5-phosphate (R00182, EC 3.2.2.4). Catalysed by AMP nucleosidase: SIO70_08915.
Adenine => Hypoxanthine. Adenine + H2O <=> Hypoxanthine + Ammonia (R01244, EC 3.5.4.2). Catalysed by adenine deaminase: ade (SIO70_07285).
Hypoxanthine => IMP. IMP + Diphosphate <=> Hypoxanthine + 5-Phospho-alpha-D-ribose 1-diphosphate (R01132, EC 2.4.2.8). Catalysed by hypoxanthine phosphoribosyltransferase: hpt (SIO70_31380).
Adenine <=> Deoxyadenosine. Deoxyadenosine + Orthophosphate <=> Adenine + 2-Deoxy-D-ribose 1-phosphate (R02557, EC 2.4.2.1). Catalysed by purine-nucleoside phosphorylase: SIO70_29440, SIO70_32990.
Deoxyadenosine => dAMP. ATP + Deoxyadenosine <=> ADP + dAMP (R02089, EC 2.7.1.76). Catalysed by deoxyadenosine/deoxycytidine kinase: SIO70_31255.
dAMP <=> dADP. ATP + dAMP <=> ADP + dADP (R01547, EC 2.7.4.3). Catalysed by adenylate kinase: SIO70_05470.
dAMP <=> Deoxyadenosine. dAMP + H2O <=> Deoxyadenosine + Orthophosphate (R02088, EC 3.1.3.5). Catalysed by 5'/3'-nucleotidase: surE.
Deoxyadenosine => Deoxyinosine. Deoxyadenosine + H2O <=> Deoxyinosine + Ammonia (R02556, EC 3.5.4.4). Catalysed by adenosine deaminase: SIO70_18850.
Deoxyinosine <=> Hypoxanthine. Deoxyinosine + Orthophosphate <=> Hypoxanthine + 2-Deoxy-D-ribose 1-phosphate (R02748, EC 2.4.2.1). Catalysed by purine-nucleoside phosphorylase: SIO70_29440, SIO70_32990.
Adenosine <=> Adenine. Adenosine + Orthophosphate <=> Adenine + alpha-D-Ribose 1-phosphate (R01561, EC 2.4.2.1). Catalysed by purine-nucleoside phosphorylase: SIO70_29440, SIO70_32990; purine/pyrimidine-nucleoside phosphorylase: SIO70_23360.
Xanthine => Xanthosine 5'-phosphate. Xanthosine 5'-phosphate + Diphosphate <=> Xanthine + 5-Phospho-alpha-D-ribose 1-diphosphate (R02142, EC 2.4.2.8). Catalysed by hypoxanthine phosphoribosyltransferase: hpt.
Xanthosine 5'-phosphate => Xanthosine. Xanthosine 5'-phosphate + H2O <=> Xanthosine + Orthophosphate (R02719, EC 3.1.3.5). Catalysed by 5'/3'-nucleotidase: surE.
Xanthosine <=> Xanthine. Xanthosine + Orthophosphate <=> Xanthine + alpha-D-Ribose 1-phosphate (R02297, EC 2.4.2.1). Catalysed by purine-nucleoside phosphorylase: SIO70_29440, SIO70_32990; purine/pyrimidine-nucleoside phosphorylase: SIO70_23360.
Allantoate => (S)-Ureidoglycine. Allantoate + H2O <=> (S)-Ureidoglycine + Ammonia + CO2 (R02423, EC 3.5.3.9). Catalysed by allantoate deiminase: SIO70_30000.
(S)-Ureidoglycine => (S)-Ureidoglycolate. (S)-Ureidoglycine + H2O <=> (S)-Ureidoglycolate + Ammonia (R05554, EC 3.5.3.26). Catalysed by (S)-ureidoglycine aminohydrolase: allE (SIO70_30005).
Urea => HCO3- + Ammonia. Urea + 2 H2O <=> HCO3- + 2 Ammonia (R13420, EC 3.5.1.5). Catalysed by urease subunit alpha: ureC (SIO70_08650); urease subunit beta: ureB (SIO70_08645); urease subunit gamma: ureA (SIO70_08640).
3',5'-Cyclic AMP => AMP. 3',5'-Cyclic AMP + H2O <=> AMP (R00191, EC 3.1.4.53). Catalysed by 3',5'-cyclic-AMP phosphodiesterase: SIO70_16185.
ATP => dATP. ATP + Formate <=> dATP + CO2 + H2O (R11634, EC 1.1.98.6). Catalysed by ribonucleoside-triphosphate reductase (formate): SIO70_14275.
Guanine => GMP. GMP + Diphosphate <=> Guanine + 5-Phospho-alpha-D-ribose 1-diphosphate (R01229, EC 2.4.2.8). Catalysed by hypoxanthine phosphoribosyltransferase: hpt.
dGTP => dGMP. dGTP + H2O <=> dGMP + Diphosphate (R01855, EC 3.6.1.-). Catalysed by XTP/dITP diphosphohydrolase: rdgB (SIO70_09195).
dGMP <=> Deoxyguanosine. dGMP + H2O <=> Deoxyguanosine + Orthophosphate (R01968, EC 3.1.3.5). Catalysed by 5'/3'-nucleotidase: surE.
dGMP <=> dGDP. ATP + dGMP <=> ADP + dGDP (R02090, EC 2.7.4.8). Catalysed by guanylate kinase: gmk.
N6-Succino-2-amino-2'-deoxyadenylate => dZMP. N6-Succino-2-amino-2'-deoxyadenylate <=> dZMP + Fumarate (R12851, EC 4.3.2.2). Catalysed by adenylosuccinate lyase: purB.
dZMP => dZDP. dZMP + ATP <=> dZDP + ADP (R12852, EC 2.7.4.8). Catalysed by guanylate kinase: gmk.
dZDP => dZTP. dZDP + ATP <=> dZTP + ADP (R12853, EC 2.7.4.6). Catalysed by nucleoside-diphosphate kinase: SIO70_17020.
Deoxyguanosine <=> Guanine. Deoxyguanosine + Orthophosphate <=> Guanine + 2-Deoxy-D-ribose 1-phosphate (R01969, EC 2.4.2.1). Catalysed by purine-nucleoside phosphorylase: SIO70_29440, SIO70_32990.
dGTP => Deoxyguanosine. dGTP + H2O <=> Deoxyguanosine + Triphosphate (R01856, EC 3.1.5.1). Catalysed by dGTPase: dgt (SIO70_13640).
GTP => Guanosine 3'-diphosphate 5'-triphosphate. ATP + GTP <=> AMP + Guanosine 3'-diphosphate 5'-triphosphate (R00429, EC 2.7.6.5). Catalysed by GTP diphosphokinase / guanosine-3',5'-bis(diphosphate) 3'-diphosphatase: SIO70_32110.
Guanosine 3'-diphosphate 5'-triphosphate <=> Guanosine 3',5'-bis(diphosphate). Guanosine 3'-diphosphate 5'-triphosphate + H2O <=> Guanosine 3',5'-bis(diphosphate) + Orthophosphate (R03409, EC 3.6.1.11, 3.6.1.40). Catalysed by exopolyphosphatase / guanosine-5'-triphosphate,3'-diphosphate pyrophosphatase: SIO70_21730, SIO70_25165.
Guanosine 3',5'-bis(diphosphate) <=> GDP. Guanosine 3',5'-bis(diphosphate) + H2O <=> GDP + Diphosphate (R00336, EC 3.1.7.2). Catalysed by GTP diphosphokinase / guanosine-3',5'-bis(diphosphate) 3'-diphosphatase: SIO70_32110.
GTP => dGTP. GTP + Formate <=> dGTP + CO2 + H2O (R11633, EC 1.1.98.6). Catalysed by ribonucleoside-triphosphate reductase (formate): SIO70_14275.
IDP <=> ITP. ATP + IDP <=> ADP + ITP (R00722, EC 2.7.4.6). Catalysed by nucleoside-diphosphate kinase: SIO70_17020.
ITP => IMP. ITP + H2O <=> IMP + Diphosphate (R00720, EC 3.6.1.66). Catalysed by XTP/dITP diphosphohydrolase: rdgB.
ADP-ribose => D-Ribose 5-phosphate. ADP-ribose + H2O <=> AMP + D-Ribose 5-phosphate (R01054, EC 3.6.1.13, 3.6.1.-). Catalysed by ADP-ribose diphosphatase: SIO70_17340.
alpha-D-Ribose 1-phosphate <=> D-Ribose 5-phosphate (R01057, EC 5.4.2.2). Catalysed by phosphoglucomutase: SIO70_15010.
XTP => Xanthosine 5'-phosphate. XTP + H2O <=> Xanthosine 5'-phosphate + Diphosphate (R02720, EC 3.6.1.66). Catalysed by XTP/dITP diphosphohydrolase: rdgB.
dIDP <=> dITP. ATP + dIDP <=> ADP + dITP (R03530, EC 2.7.4.6). Catalysed by nucleoside-diphosphate kinase: SIO70_17020.
dITP => 2'-Deoxyinosine 5'-phosphate. dITP + H2O <=> 2'-Deoxyinosine 5'-phosphate + Diphosphate (R03531, EC 3.6.1.66). Catalysed by XTP/dITP diphosphohydrolase: rdgB.
3'-AMP => Adenosine. 3'-AMP + H2O <=> Adenosine + Orthophosphate (R01562, EC 3.1.3.6). Catalysed by 5'/3'-nucleotidase: surE.
Guanosine 3'-phosphate => Guanosine. Guanosine 3'-phosphate + H2O <=> Guanosine + Orthophosphate (R02148, EC 3.1.3.6). Catalysed by 5'/3'-nucleotidase: surE.
Sulfate => Adenylyl sulfate. ATP + Sulfate <=> Diphosphate + Adenylyl sulfate (R00529, EC 2.7.7.4). Catalysed by sulfate adenylyltransferase subunit 1: SIO70_11495; sulfate adenylyltransferase subunit 2: cysD (SIO70_11500).
Adenylyl sulfate => 3'-Phosphoadenylyl sulfate. ATP + Adenylyl sulfate <=> ADP + 3'-Phosphoadenylyl sulfate (R00509, EC 2.7.1.25). Catalysed by adenylylsulfate kinase: cysC (SIO70_20420).

Modules complete in this genome:
De novo purine biosynthesis, PRPP + glutamine => IMP (M00048)
Adenine ribonucleotide biosynthesis, IMP => ADP,ATP (M00049)
Guanine ribonucleotide biosynthesis, IMP => GDP,GTP (M00050)
Deoxyribonucleotide biosynthesis, ADP/GDP/CDP/UDP => dATP/dGTP/dCTP/dUTP (M00053)
PRPP biosynthesis, ribose-5P => PRPP (M00005)
Guanine ribonucleotide degradation, GMP => Urate (M00959)
Adenine ribonucleotide degradation, AMP => Urate (M00958)
